Organism: Triticum aestivum
Source: MapMan bin assignment (PLAZA 5.0)

Endonuclease (3):
- LOC123160377 (fanconi-associated nuclease 1 homolog)
- LOC123166999 (fanconi-associated nuclease 1 homolog)
- LOC123152551 (fanconi-associated nuclease 1 homolog)

Formation factor (3):
- LOC123052846 (Fanconi anemia group D2 protein)
- LOC123044972 (Fanconi anemia group D2 protein)
- LOC123188729 (Fanconi anemia group D2 protein)

Crosslink repair helicase (5):
LOC123044257, LOC123052136, LOC123142329, LOC123187996, TraesCS6A03G0071500

MapMan bin: Cell cycle organisation > mitosis and meiosis > meiotic recombination > meiotic crossover > class II interference-insensitive crossover pathway > MUS81-independent pathway
Identifier: 13.3.5.5.2.2
Parent bin: Cell cycle organisation > mitosis and meiosis > meiotic recombination > meiotic crossover > class II interference-insensitive crossover pathway
Child terms with annotated genes: Cell cycle organisation > mitosis and meiosis > meiotic recombination > meiotic crossover > class II interference-insensitive crossover pathway > MUS81-independent pathway > endonuclease (FAN1) (3); Cell cycle organisation > mitosis and meiosis > meiotic recombination > meiotic crossover > class II interference-insensitive crossover pathway > MUS81-independent pathway > meiotic crossover formation factor (FANCD2) (3); Cell cycle organisation > mitosis and meiosis > meiotic recombination > meiotic crossover > class II interference-insensitive crossover pathway > MUS81-independent pathway > crosslink repair helicase (HRQ1) (5)
